Organism: Puccinia sorghi. Proteins placed by automatic annotation (unreviewed entries).

Other members. Genes: VP01_993g6 (A0A0L6U5C1), VP01_993g8 (A0A0L6U5D0), VP01_1281g5 (A0A0L6VP02)

Pathway: pectin degradation (glycan metabolism) in Puccinia sorghi.
